A KEGG organism pathway
Organism: Stenella coeruleoalba (striped dolphin)
Genes are placed on KEGG's reference pathway by orthology. The organism may not use every step.
Only part of this genome's gene assignments is listed here.

Reaction sequence 1:
1. Lactosylceramide => Lc3Cer. UDP-N-acetyl-D-glucosamine + Lactosylceramide <=> UDP + Lc3Cer (R05971, EC 2.4.1.206). Catalysed by beta-1,3-N-acetylglucosaminyltransferase 5: B3GNT5 (307186569), ACYUVP_016317 (307191044).
2. Lc3Cer => Lc4Cer. UDP-D-galactose + Lc3Cer <=> UDP + Lc4Cer (R06006, EC 2.4.1.86). Catalysed by beta-1,3-galactosyltransferase 1: B3GALT1 (307188340); beta-1,3-galactosyltransferase 2: B3GALT2 (307177569).

Further reactions:
Lc3Cer => Paragloboside. UDP-D-galactose + Lc3Cer <=> UDP + Paragloboside (R05977, EC 2.4.1.-). Catalysed by beta-1,4-galactosyltransferase 1: B4GALT1 (307189359); beta-1,4-galactosyltransferase 2: B4GALT2 (307188784); beta-1,4-galactosyltransferase 3: B4GALT3 (307194759).
Lc4Cer => 3'-isoLM1. CMP-N-acetylneuraminate + Lc4Cer <=> CMP + 3'-isoLM1 (R06153, EC 2.4.3.6). Catalysed by N-acetyllactosaminide alpha-2,3-sialyltransferase (sialyltransferase 6): ST3GAL3 (307198805).
Lc4Cer => IV2Fuc-Lc4Cer. GDP-L-fucose + Lc4Cer <=> GDP + IV2Fuc-Lc4Cer (R06156, EC 2.4.1.69). Catalysed by galactoside 2-L-fucosyltransferase 1/2: ACYUVP_003870 (307178597), FUT1 (307179041).
IV2Fuc-Lc4Cer => Type IA glycolipid. UDP-N-acetyl-D-galactosamine + IV2Fuc-Lc4Cer <=> UDP + Type IA glycolipid (R06167, EC 2.4.1.40). Catalysed by histo-blood group ABO system transferase: ABO (307188939).
IV2Fuc-Lc4Cer => Type IB glycolipid. UDP-D-galactose + IV2Fuc-Lc4Cer <=> UDP + Type IB glycolipid (R06168, EC 2.4.1.37). Catalysed by histo-blood group ABO system transferase: ABO.
Lc4Cer => (Gal)3 (Glc)1 (GlcNAc)1 (Cer)1. UDP-D-galactose + Lc4Cer <=> UDP + G00038 (R06169, EC 2.4.1.87). Catalysed by N-acetyllactosaminide 3-alpha-galactosyltransferase: GGTA1 (307188630).
(Gal)3 (Glc)1 (GlcNAc)1 (Cer)1 => Type IB glycolipid. GDP-L-fucose + G00038 <=> GDP + Type IB glycolipid (R06170, EC 2.4.1.69). Catalysed by galactoside 2-L-fucosyltransferase 1/2: ACYUVP_003870, FUT1.
Paragloboside => nLc5Cer. UDP-N-acetyl-D-glucosamine + Paragloboside <=> UDP + nLc5Cer (R05975, EC 2.4.1.149). Catalysed by N-acetyllactosaminide beta-1,3-N-acetylglucosaminyltransferase: B3GNT2 (307196268).
nLc5Cer => nLc6Cer. UDP-D-galactose + nLc5Cer <=> UDP + nLc6Cer (R06033, EC 2.4.1.-). Catalysed by beta-1,4-galactosyltransferase 1: B4GALT1; beta-1,4-galactosyltransferase 3: B4GALT3.
nLc6Cer => nLc7Cer. UDP-N-acetyl-D-glucosamine + nLc6Cer <=> UDP + nLc7Cer (R05974, EC 2.4.1.149). Catalysed by N-acetyllactosaminide beta-1,3-N-acetylglucosaminyltransferase: B3GNT2.
nLc6Cer => VI2Fuc-nLc6. GDP-L-fucose + nLc6Cer <=> GDP + VI2Fuc-nLc6 (R06035, EC 2.4.1.69). Catalysed by galactoside 2-L-fucosyltransferase 1/2: ACYUVP_003870, FUT1.
VI2Fuc-nLc6 => (Gal)3 (Glc)1 (GlcNAc)2 (LFuc)2 (Cer)1. GDP-L-fucose + VI2Fuc-nLc6 <=> GDP + G00081 (R06076, EC 2.4.1.152). Catalysed by 4-galactosyl-N-acetylglucosaminide 3-alpha-L-fucosyltransferase: FUT9 (307195240).
(Gal)3 (Glc)1 (GlcNAc)2 (LFuc)2 (Cer)1 => Trifucosyl Lewis y. GDP-L-fucose + G00081 <=> GDP + Trifucosyl Lewis y (R06227, EC 2.4.1.152). Catalysed by 4-galactosyl-N-acetylglucosaminide 3-alpha-L-fucosyltransferase: FUT9.
VI2Fuc-nLc6 => (Gal)4 (Glc)1 (GlcNAc)2 (LFuc)1 (Cer)1. UDP-D-galactose + VI2Fuc-nLc6 <=> UDP + G00083 (R06190, EC 2.4.1.37). Catalysed by histo-blood group ABO system transferase: ABO.
VI2Fuc-nLc6 => (Gal)3 (GalNAc)1 (Glc)1 (GlcNAc)2 (LFuc)1 (Cer)1. UDP-N-acetyl-D-galactosamine + VI2Fuc-nLc6 <=> UDP + G00072 (R06193, EC 2.4.1.40). Catalysed by histo-blood group ABO system transferase: ABO.
nLc6Cer => V3Fuc-nLc6Cer. GDP-L-fucose + nLc6Cer <=> GDP + V3Fuc-nLc6Cer (R06038, EC 2.4.1.152). Catalysed by 4-galactosyl-N-acetylglucosaminide 3-alpha-L-fucosyltransferase: FUT9.
V3Fuc-nLc6Cer => V3Fuc,III3Fuc-nLc6Cer. GDP-L-fucose + V3Fuc-nLc6Cer <=> GDP + V3Fuc,III3Fuc-nLc6Cer (R06221, EC 2.4.1.152). Catalysed by 4-galactosyl-N-acetylglucosaminide 3-alpha-L-fucosyltransferase: FUT9.
nLc6Cer => III3Fuc-nLc6Cer. GDP-L-fucose + nLc6Cer <=> GDP + III3Fuc-nLc6Cer (R06230, EC 2.4.1.152). Catalysed by 4-galactosyl-N-acetylglucosaminide 3-alpha-L-fucosyltransferase: FUT9.
Paragloboside => IV3Gala-nLc4-Cer. UDP-D-galactose + Paragloboside <=> UDP + IV3Gala-nLc4-Cer (R05978, EC 2.4.1.87). Catalysed by N-acetyllactosaminide 3-alpha-galactosyltransferase: GGTA1.
IV3Gala-nLc4-Cer => Type II B antigen. GDP-L-fucose + IV3Gala-nLc4-Cer <=> GDP + Type II B antigen (R06027, EC 2.4.1.-). Catalysed by galactoside 2-L-fucosyltransferase 1/2: ACYUVP_003870, FUT1.
Paragloboside => IV2Fuc-nLc4Cer. GDP-L-fucose + Paragloboside <=> GDP + IV2Fuc-nLc4Cer (R06024, EC 2.4.1.69). Catalysed by galactoside 2-L-fucosyltransferase 1/2: ACYUVP_003870, FUT1.
IV2Fuc-nLc4Cer => Type II B antigen. UDP-D-galactose + IV2Fuc-nLc4Cer <=> UDP + Type II B antigen (R06029, EC 2.4.1.37). Catalysed by histo-blood group ABO system transferase: ABO.
IV2Fuc-nLc4Cer => III3,IV2Fuc-nLc4Cer. GDP-L-fucose + IV2Fuc-nLc4Cer <=> GDP + III3,IV2Fuc-nLc4Cer (R06095, EC 2.4.1.152). Catalysed by 4-galactosyl-N-acetylglucosaminide 3-alpha-L-fucosyltransferase: FUT9.
IV2Fuc-nLc4Cer => Type II A antigen. UDP-N-acetyl-D-galactosamine + IV2Fuc-nLc4Cer <=> UDP + Type II A antigen (R06187, EC 2.4.1.40). Catalysed by histo-blood group ABO system transferase: ABO.
Paragloboside => III3Fuc-nLc4Cer. GDP-L-fucose + Paragloboside <=> GDP + III3Fuc-nLc4Cer (R06025, EC 2.4.1.152). Catalysed by 4-galactosyl-N-acetylglucosaminide 3-alpha-L-fucosyltransferase: FUT9.
Sialyl-3-paragloboside => IV4GalNAcb-SPG ganglioside. Sialyl-3-paragloboside + UDP-N-acetyl-D-galactosamine <=> IV4GalNAcb-SPG ganglioside + UDP (R13169, EC 2.4.1.165). Catalysed by beta-1,4-N-acetylgalactosaminyltransferase 2: B4GALNT2 (307177782).
Gal-TypeIIA glycolipid => Type IIIH glycolipid. GDP-L-fucose + Gal-TypeIIA glycolipid <=> GDP + Type IIIH glycolipid (R06031, EC 2.4.1.69). Catalysed by galactoside 2-L-fucosyltransferase 1/2: ACYUVP_003870, FUT1.
Type IIIH glycolipid => Type IIIA glycolipid. UDP-N-acetyl-D-galactosamine + Type IIIH glycolipid <=> UDP + Type IIIA glycolipid (R06197, EC 2.4.1.40). Catalysed by histo-blood group ABO system transferase: ABO.
nLc8Cer => (Gal)4 (Glc)1 (GlcNAc)3 (LFuc)1 (Cer)1. GDP-L-fucose + nLc8Cer <=> GDP + G00084 (R06039, EC 2.4.1.152). Catalysed by 4-galactosyl-N-acetylglucosaminide 3-alpha-L-fucosyltransferase: FUT9.
(Gal)4 (Glc)1 (GlcNAc)3 (LFuc)1 (Cer)1 => (Gal)4 (Glc)1 (GlcNAc)3 (LFuc)2 (Cer)1. GDP-L-fucose + G00084 <=> GDP + G00085 (R06222, EC 2.4.1.152). Catalysed by 4-galactosyl-N-acetylglucosaminide 3-alpha-L-fucosyltransferase: FUT9.
(Gal)4 (Glc)1 (GlcNAc)3 (LFuc)2 (Cer)1 => (Gal)4 (Glc)1 (GlcNAc)3 (LFuc)3 (Cer)1. GDP-L-fucose + G00085 <=> GDP + G00086 (R06224, EC 2.4.1.152). Catalysed by 4-galactosyl-N-acetylglucosaminide 3-alpha-L-fucosyltransferase: FUT9.
(Gal)4 (GalNAc)1 (Glc)1 (GlcNAc)2 (LFuc)1 (Cer)1 => (Gal)4 (GalNAc)1 (Glc)1 (GlcNAc)2 (LFuc)2 (Cer)1. GDP-L-fucose + G00073 <=> GDP + G00074 (R06041, EC 2.4.1.69). Catalysed by galactoside 2-L-fucosyltransferase 1/2: ACYUVP_003870, FUT1.
(Gal)4 (GalNAc)1 (Glc)1 (GlcNAc)2 (LFuc)2 (Cer)1 => Type IIIAb. UDP-N-acetyl-D-galactosamine + G00074 <=> UDP + Type IIIAb (R06191, EC 2.4.1.40). Catalysed by histo-blood group ABO system transferase: ABO.
GDP-L-fucose + iso-nLc8Cer <=> GDP + Monofucosyllactoisooctaosylceramide (R06085, EC 2.4.1.69). Catalysed by galactoside 2-L-fucosyltransferase 1/2: ACYUVP_003870, FUT1.
GDP-L-fucose + Monofucosyllactoisooctaosylceramide <=> GDP + G00079 (R06086, EC 2.4.1.69). Catalysed by galactoside 2-L-fucosyltransferase 1/2: ACYUVP_003870, FUT1.
GDP-L-fucose + iso-nLc8Cer <=> GDP + Monofucosyllactoisooctaosylceramide (R06089, EC 2.4.1.69). Catalysed by galactoside 2-L-fucosyltransferase 1/2: ACYUVP_003870, FUT1.
GDP-L-fucose + Monofucosyllactoisooctaosylceramide <=> GDP + G00079 (R06090, EC 2.4.1.69). Catalysed by galactoside 2-L-fucosyltransferase 1/2: ACYUVP_003870, FUT1.

The pathway described above: Glycosphingolipid biosynthesis - lacto and neolacto series - Stenella coeruleoalba (striped dolphin)
KEGG pathway scoo00601
Class: Metabolism > Glycan biosynthesis and metabolism

Modules complete in this genome:
Glycosphingolipid biosynthesis, lacto-series, LacCer => Lc4Cer (M00070)
Glycosphingolipid biosynthesis, neolacto-series, LacCer => nLc4Cer (M00071)
